MapMan bin: Lipid metabolism > glycerolipid biosynthesis > phosphatidate > endoplasmic reticulum phosphatidate biosynthesis > lysophosphatidate acyltransferase (LPAT)
Species: Chenopodium quinoa
Database: MapMan bin assignment (PLAZA 5.0)
Identifier: 5.2.1.2.4
Parent bin: Lipid metabolism > glycerolipid biosynthesis > phosphatidate > endoplasmic reticulum phosphatidate biosynthesis

Genes assigned to this bin (8):
AUR62000108, LOC110711231, LOC110698499, LOC110705050, AUR62024399, AUR62019285, AUR62025993, LOC110686394
